# Thiamine metabolism - Pseudomonas avellanae
KEGG pathway pavl00730
Organism: Pseudomonas avellanae (Prokaryotes > Bacteria > other Gammaproteobacteria > Pseudomonas)
Projected from a reference pathway through KEGG orthologs, so not all of it need apply to this organism.
Class: Metabolism > Metabolism of cofactors and vitamins

Thiamine biosynthesis, prokaryotes, AIR (+ DXP/glycine) => TMP/TPP (module M00895, partly present)
1) Sulfur-carrier protein => Adenylyl-[sulfur-carrier protein]. Reaction R07459. No gene is listed for this step.
2) Adenylyl-[sulfur-carrier protein] => Thiocarboxy-[sulfur-carrier protein]. [Enzyme]-S-sulfanylcysteine + Adenylyl-[sulfur-carrier protein] + Reduced acceptor <=> AMP + Thiocarboxy-[sulfur-carrier protein] + [Enzyme]-cysteine + Acceptor (R07461, EC 2.8.1.4). Catalysed by tRNA uracil 4-sulfurtransferase: BKM03_02040.
3) New starting compound: Glycine => Iminoglycine. Glycine + Oxygen <=> Iminoglycine + Hydrogen peroxide (R07463, EC 1.4.3.19). Catalysed by glycine oxidase: thiO (BKM03_04760), BKM03_30605, BKM03_09055.
4) 1-Deoxy-D-xylulose 5-phosphate + Iminoglycine + Thiocarboxy-[sulfur-carrier protein] => 2-[(2R,5Z)-2-Carboxy-4-methylthiazol-5(2H)-ylidene]ethyl phosphate. 1-Deoxy-D-xylulose 5-phosphate + Iminoglycine + Thiocarboxy-[sulfur-carrier protein] <=> 2-[(2R,5Z)-2-Carboxy-4-methylthiazol-5(2H)-ylidene]ethyl phosphate + Sulfur-carrier protein + 2 H2O (R10247, EC 2.8.1.10). Catalysed by thiazole synthase: BKM03_02480.
5) 2-[(2R,5Z)-2-Carboxy-4-methylthiazol-5(2H)-ylidene]ethyl phosphate => 2-(2-Carboxy-4-methylthiazol-5-yl)ethyl phosphate. Reaction R09977. No gene is listed for this step.
6) New starting compound: Aminoimidazole ribotide => 4-Amino-2-methyl-5-(phosphooxymethyl)pyrimidine. Aminoimidazole ribotide + S-Adenosyl-L-methionine <=> 4-Amino-2-methyl-5-(phosphooxymethyl)pyrimidine + 5'-Deoxyadenosine + L-Methionine + Formate + CO (R03472, EC 4.1.99.17). Catalysed by phosphomethylpyrimidine synthase: BKM03_26165.
7) 4-Amino-2-methyl-5-(phosphooxymethyl)pyrimidine => 4-Amino-5-hydroxymethyl-2-methylpyrimidine diphosphate. ATP + 4-Amino-2-methyl-5-(phosphooxymethyl)pyrimidine <=> ADP + 4-Amino-5-hydroxymethyl-2-methylpyrimidine diphosphate (R04509, EC 2.7.4.7). Catalysed by hydroxymethylpyrimidine/phosphomethylpyrimidine kinase: BKM03_25210.
8) 4-Amino-5-hydroxymethyl-2-methylpyrimidine diphosphate + 2-(2-Carboxy-4-methylthiazol-5-yl)ethyl phosphate => Thiamin monophosphate. 4-Amino-5-hydroxymethyl-2-methylpyrimidine diphosphate + 2-(2-Carboxy-4-methylthiazol-5-yl)ethyl phosphate <=> Thiamin monophosphate + Diphosphate + CO2 (R10712, EC 2.5.1.3). Catalysed by thiamine-phosphate pyrophosphorylase: BKM03_25215.
9) Thiamin monophosphate => Thiamin diphosphate. ATP + Thiamin monophosphate <=> ADP + Thiamin diphosphate (R00617, EC 2.7.4.16). Catalysed by thiamine-monophosphate kinase: thiL (BKM03_04045).

Thiamine salvage pathway, HMP/HET => TMP (module M00899, partly present)
1) 5-(2-Hydroxyethyl)-4-methylthiazole => 4-Methyl-5-(2-phosphooxyethyl)thiazole. Reaction R04448. No gene is listed for this step.
2) New starting compound: 4-Amino-5-hydroxymethyl-2-methylpyrimidine => 4-Amino-2-methyl-5-(phosphooxymethyl)pyrimidine. ATP + 4-Amino-5-hydroxymethyl-2-methylpyrimidine <=> ADP + 4-Amino-2-methyl-5-(phosphooxymethyl)pyrimidine (R03471, EC 2.7.1.49). Catalysed by hydroxymethylpyrimidine/phosphomethylpyrimidine kinase: BKM03_25210.
3) 4-Amino-2-methyl-5-(phosphooxymethyl)pyrimidine => 4-Amino-5-hydroxymethyl-2-methylpyrimidine diphosphate. Reaction R04509 (BKM03_25210), as in step 7 of module M00895.
4) 4-Amino-5-hydroxymethyl-2-methylpyrimidine diphosphate + 4-Methyl-5-(2-phosphooxyethyl)thiazole => Thiamin monophosphate. 4-Amino-5-hydroxymethyl-2-methylpyrimidine diphosphate + 4-Methyl-5-(2-phosphooxyethyl)thiazole <=> Diphosphate + Thiamin monophosphate (R03223, EC 2.5.1.3). Catalysed by thiamine-phosphate pyrophosphorylase: BKM03_25215.

Further reactions
- Thiamin monophosphate => Thiamine. Thiamin monophosphate + H2O <=> Thiamine + Orthophosphate (R02135, EC 3.1.3.100). Catalysed by ribosome biogenesis GTPase / thiamine phosphate phosphatase: BKM03_26050.
- Thiamin diphosphate => Thiamin monophosphate. Thiamin diphosphate + H2O <=> Thiamin monophosphate + Orthophosphate (R00615, EC 3.6.1.-). Catalysed by ribosome biogenesis GTPase / thiamine phosphate phosphatase: BKM03_26050.
- Thiamin diphosphate => Thiamin triphosphate. Thiamin diphosphate + ADP <=> Thiamin triphosphate + AMP (R11319, EC 2.7.4.3). Catalysed by adenylate kinase: BKM03_08460.
- D-Glyceraldehyde 3-phosphate + Pyruvate => 1-Deoxy-D-xylulose 5-phosphate. Pyruvate + D-Glyceraldehyde 3-phosphate <=> 1-Deoxy-D-xylulose 5-phosphate + CO2 (R05636, EC 2.2.1.7). Catalysed by 1-deoxy-D-xylulose-5-phosphate synthase: BKM03_04060.
- [Enzyme]-cysteine + L-Cysteine => [Enzyme]-S-sulfanylcysteine. [Enzyme]-cysteine + L-Cysteine <=> [Enzyme]-S-sulfanylcysteine + L-Alanine (R07460, EC 2.8.1.7). Catalysed by cysteine desulfurase: BKM03_01480, BKM03_07980, BKM03_11990.
